Protein translocation > chloroplast > inner envelope TIC translocation system > co-chaperone (Tic40)
Zostera marina, MapMan bin assignment (PLAZA 5.0)

Identifier: 23.1.3.3
Parent bin: Protein translocation > chloroplast > inner envelope TIC translocation system

Genes assigned to this bin (1):
- Zosma04g14490
